Lipoprotein biosynthesis (N-acyl transfer) in Ancylomarina subtilis

Class: Protein modification. Proteins placed by automatic annotation (unreviewed entries).

Member: apolipoprotein N-acyltransferase (EC 2.3.1.269). Genes: lnt (EV201_1650, A0A4Q7VL69)
  N-terminal S-1,2-diacyl-sn-glyceryl-L-cysteinyl-[lipoprotein] + a glycerophospholipid = N-acyl-S-1,2-diacyl-sn-glyceryl-L-cysteinyl-[lipoprotein] + a 2-acyl-sn-glycero-3-phospholipid + H(+) [RHEA:48228]
